DUMP biosynthesis in Caloenas nicobarica

Class: Pyrimidine metabolism. Proteins placed by automatic annotation (unreviewed entries).

Sub-pathway: dUMP from dCTP (dUTP route)
Step 2 of 2: dUTP diphosphatase (EC 3.6.1.23). Genes: Dut (CALNIC_R02968, A0A7K6SXT5)
  dUTP + H2O = dUMP + diphosphate + H(+) [RHEA:10248]
